DTTP biosynthesis in Halogranum rubrum

Class: Pyrimidine metabolism. Proteins placed by automatic annotation (unreviewed entries).

Member: thymidylate synthase (FAD) (EC 2.1.1.148). Genes: thyX (SAMN04487950_1651, A0A1I4D6X9)
  dUMP + (6R)-5,10-methylene-5,6,7,8-tetrahydrofolate + NADPH + H(+) = dTMP + (6S)-5,6,7,8-tetrahydrofolate + NADP(+) [RHEA:29043]
